Organism: Fragaria vesca subsp. Vesca
Source: Fvesca_vescaCyc enzyme list, placed on PMN pathways by enzyme name (computationally predicted pathway/genome database)

Reaction steps:
1. UDP-α-D-glucose + trans-cinnamate => UDP + trans-cinnamoyl-β-D-glucoside (EC 2.4.1.177)
   enzyme: trans-cinnamate glucosyltransferase, encoded by FvH4_7g07510, FvH4_5g23770, FvH4_5g23800, FvH4_2g05090, FvH4_2g05601, FvH4_2g05690

Genes (6): FvH4_7g07510, FvH4_5g23770, FvH4_5g23800, FvH4_2g05090, FvH4_2g05601, FvH4_2g05690

The pathway described above is: cinnamate esters biosynthesis

Identifier: PWY-5968
Pathway class: Cinnamate Biosynthesis
Evidence in the reference record: computational

Summary (from the reference record of this pathway):
Fragaria x ananassa fruits accumulate cinnamoyl glucose esters during fruit ripening. These esters may be the precursors of the extensive secondary metabolites that contribute to aroma and flavor of the fully ripe fruits. These glucosides either serves as storage compounds, activated intermediates or as bioactive defense compounds [PMID 17323078]. In Vanilla planifolia cultures, the induction of UDP-glc;trans cinnamic acid glucosyl-transferase happens after 24 hours after being elicited with kinetin [PMID 16668858]. trans-cinnamoyl-β-D-glucoside is an intermediate in the chlorogenic acid biosynthesis of Ipomoea batatas [PMID 6231280].
